2792979.9 (emmamglass/bacterialvaginosis_interactions): Phenylalanine, tyrosine and tryptophan biosynthesis
Organism: Gardnerella swidsinskii
16 reactions and 14 genes.
The model file names no subsystems; reactions are grouped by the subsystem or pathway that their identifiers have in BiGG, VMH, KEGG or MetaCyc, so a group may be only a fragment of its pathway.
Identifiers like gva:HMPREF0424_0218 are KEGG genes, often of other species, which seem to stand in for this genome's matching genes.

1. Dahpsyn-Rxn.N (rxn38069_c), EC 2.5.1.54, 4.1.2.15
   H2O + Phosphoenolpyruvate + D-Erythrose4-phosphate -> Phosphate + DAHP  (cytosol)
   Genes: gva:HMPREF0424_0218

2. 3-Dehydroquinate-Synthase-Rxn.D (rxn32559_c), EC 4.2.3.4
   DAHP -> Phosphate + 5-Dehydroquinate  (cytosol)
   Genes: gva:HMPREF0424_0380

3. 3-DEHYDROQUINATE-DEHYDRATASE-RXN (rxn30580_c), EC 4.2.1.10
   5-Dehydroquinate <-> 3-Dehydroshikimate + H2O  (cytosol)
   Genes: gva:HMPREF0424_0381

4. Shikimate 5-Dehydrogenase (rxn27110_c), EC 1.1.1.25, 1.1.1.282
   Shikimate + NADP <-> NADPH + H+ + 3-Dehydroshikimate  (cytosol)
   Genes: ptp:RCA23_c30470 or gva:HMPREF0424_0911

5. ANPRT (rxn38274_c), EC 2.4.2.18
   Anthranilate + PRPP -> N-5-phosphoribosyl-anthranilate + PPi + H+  (cytosol)
   Genes: daa:AKL17_1428

6. N-(5-Phospho-beta-D-ribosyl)anthranilate ketol-isomerase (rxn02508_c), EC 5.3.1.24
   N-5-phosphoribosyl-anthranilate <-> 1-(2-carboxyphenylamino)-1-deoxyribulose 5-phosphate  (cytosol)

7. 1-(2-Carboxyphenylamino)-1-Deoxy-D-Ribulose-5-Phosphate Carboxy-Lyase(Cyclizing) (rxn02507_c), EC 4.1.1.48
   1-(2-carboxyphenylamino)-1-deoxyribulose 5-phosphate + H+ -> H2O + CO2 + Indoleglycerol phosphate  (cytosol)

8. (1S,2R)-1-C-(Indol-3-Yl)Glycerol 3-Phosphate D-Glyceraldehyde-3-Phosphate-Lyase (rxn33281_c), EC 4.1.2.8, 4.2.1.20
   Indoleglycerol phosphate <-> indol + Glyceraldehyde3-phosphate  (cytosol)
   Genes: gva:HMPREF0424_1349

9. L-Serine hydro-lyase (adding indoleglycerol-phosphate) (rxn30979_c), EC 4.2.1.122, 4.2.1.20
   L-Serine + indol -> L-Tryptophan + H2O  (cytosol)
   Genes: gva:HMPREF0424_1349

10. L-Arogenate hydro-lyase (decarboxylating) (rxn19253_c), EC 4.2.1.51, 4.2.1.91
   Pretyrosine + H+ -> L-Phenylalanine + H2O + CO2  (cytosol)
   Genes: vfi:VF_1270 or gva:HMPREF0424_0482 or bbay:A4V04_08065

11. ATP:shikimate 3-phosphotransferase (rxn38710_c), EC 2.7.1.71
   ATP + Shikimate <-> 3-phosphoshikimate + ADP + H+  (cytosol)
   Genes: gva:HMPREF0424_0380

12. 3-Phosphoshikimate 1-Carboxyvinyltransferase (rxn33166_c), EC 2.5.1.19
   Phosphoenolpyruvate + 3-phosphoshikimate -> Phosphate + 5-O--1-Carboxyvinyl-3-phosphoshikimate  (cytosol)
   Genes: gva:HMPREF0424_0622

13. Chorismate Synthase (rxn32460_c), EC 4.2.3.5
   5-O--1-Carboxyvinyl-3-phosphoshikimate -> Chorismate + Phosphate  (cytosol)
   Genes: gva:HMPREF0424_0379

14. Chorismate Mutase (rxn33299_c), EC 5.4.99.5
   Chorismate -> Prephenate  (cytosol)
   Genes: gva:HMPREF0424_0113 or gva:HMPREF0424_0482

15. Prephenate Dehydratase (rxn33346_c), EC 4.2.1.51, 4.2.1.91
   Prephenate + H+ -> Phenylpyruvate + H2O + CO2  (cytosol)
   Genes: vfi:VF_1270 or gva:HMPREF0424_0482 or bbay:A4V04_08065

16. Prephenate Dehydrogenase (rxn33078_c), EC 1.3.1.12
   NAD + Prephenate -> p-hydroxyphenylpyruvate + NADH + CO2  (cytosol)
   Genes: gva:HMPREF0424_0483

Genes: gva:HMPREF0424_0218, gva:HMPREF0424_0379, daa:AKL17_1428, gva:HMPREF0424_0381, vfi:VF_1270, gva:HMPREF0424_0482, bbay:A4V04_08065, ptp:RCA23_c30470, gva:HMPREF0424_0911, gva:HMPREF0424_0113, gva:HMPREF0424_0483, gva:HMPREF0424_0380, gva:HMPREF0424_0622, gva:HMPREF0424_1349